Organism: Citrullus lanatus subsp. vulgaris cv. Charleston Gray
Source: WatermelonCyc enzyme list, placed on PMN pathways by enzyme name (computationally predicted pathway/genome database)

Steps:
1. ATP + dCMP => ADP + dCDP (EC 2.7.4.25, 2.7.4.14, 2.7.4.13)
   enzyme: dCMP kinase, encoded by CLCG05G002800, CLCG06G000780
2. ATP + dCDP => ADP + dCTP (EC 2.7.4.6)
   no enzyme is linked to this step in the database
3. ATP + dTMP => ADP + dTDP (EC 2.7.4.12, 2.7.4.13, 2.7.4.9)
   enzyme: dTMP kinase, encoded by CLCG07G012360, CLCG05G006730
4. ATP + dTDP => ADP + dTTP (EC 2.7.4.6)
   no enzyme is linked to this step in the database

Genes (4): CLCG05G002800, CLCG06G000780, CLCG07G012360, CLCG05G006730

Pathway name: pyrimidine deoxyribonucleotide phosphorylation

Identifier: PWY-7197
Pathway class: Metabolic Clusters; Pyrimidine Nucleotide Salvage
Part of: superpathway of pyrimidine deoxyribonucleoside salvage
Evidence in the reference record: experimental

Summary (from the reference record of this pathway):
General Background Deoxyribonucleotides are synthesised de novo at the diphosphate level through reduction of the 2’-hydroxyl group of the corresponding ribonucleotides (see pyrimidine deoxyribonucleotides de novo biosynthesis I). This reduction is mediated by the key enzyme ribonucleoside-diphosphate reductase. The de novo synthesis of ribonucleotides is very expensive, and organisms have adapted to salvage potential precursors from their environment. Since nucleotides can not be imported into the cell due to the negative charge of the phosphate groups, salvage is limited to free bases and nucleosides. Salvage is very important for many types of organisms and cells. It has been shown that in quiescent or terminally differentiated mammalian cells, resting in the G0 phase, ribonucleotide reductase is not produced due to a block during transcription and the cells rely on salvage for deoxyribonucleotides for DNA repair [PMID 3044582, 1696835]. Similarly, the salvage pathway is the sole provider of deoxyribonucleotides to be used in DNA repair or mitochondrial DNA replication in G1 cells. Studies with the plant Arabidopsis thaliana showed that uracil salvage is necessary for early development [PMID 19563437] and that uridine salvage plays a crucial role in photoassimilate allocation and partioning [PMID 21828290]. The deoxyribonucleosides enter through the cell membrane by facilitated diffusion via a low affinity, high capacity, non-concentrative nucleoside carrier protein with a wide specificity, possessed by almost all animal cells [PMID 3048401]. The next step in the salvage pathway is the phosphorylation of the nucleosides to monophosphates. Once phosphorylation occurs, the nucleotides are trapped intracellularly due to their negative charge. About This Pathway As shown in the pathway pyrimidine deoxyribonucleosides salvage, the deoxyribonucleosides are imported into the cell and phosphorylated by deoxyribonucleoside kinases at the 5' position. The monophosphates are then phosphorylated further to form the triphosphates that are required for DNA synthesis, as described in this pathway. dTMP is phosphorylated to the diphosphate form by a specific dTMP kinase (EC 2.7.4.9), while dCMP is phosphorylated in eukaryotes by the bifunctional UMP/CMP kinase (EC 2.7.4.14) and in prokaryotes by a dedicated (d)CMP kinase (EC 2.7.4.25). Both diphosphates, dUDP and dCDP, are phosphorylated to the triphosphate forms by the broad-substrate range nucleoside-diphosphate kinase (EC 2.7.4.6).
